# Phytohormone action > jasmonic acid > conjugation and degradation

Organism: Sorghum bicolor
Source: MapMan bin assignment (PLAZA 5.0)

Phytohormone action > jasmonic acid > conjugation and degradation > jasmonoyl-amino acid synthetase (JAR1) (4):
LOC8079493, LOC8065295, LOC8079494, LOC8084842

Phytohormone action > jasmonic acid > conjugation and degradation > jasmonoyl-amino acid carboxylase (4):
LOC8058537, LOC8058941, LOC8061737, LOC8066963

Phytohormone action > jasmonic acid > conjugation and degradation > jasmonoyl-amino acid hydroxylase (1):
LOC110435249

Identifier: 11.7.3
Parent bin: Phytohormone action > jasmonic acid
Child terms with annotated genes: Phytohormone action > jasmonic acid > conjugation and degradation > jasmonoyl-amino acid synthetase (JAR1) (4); Phytohormone action > jasmonic acid > conjugation and degradation > jasmonoyl-amino acid carboxylase (4); Phytohormone action > jasmonic acid > conjugation and degradation > jasmonoyl-amino acid hydroxylase (1)
